# Carbon fixation pathways in prokaryotes - Thioalkalivibrio paradoxus
KEGG pathway tti00720
Organism: Thioalkalivibrio paradoxus (Prokaryotes > Bacteria > other Gammaproteobacteria > Thioalkalivibrio)
Genes are placed on KEGG's reference pathway by orthology. The organism may not use every step.
Class: Metabolism > Energy metabolism

## Phosphate acetyltransferase-acetate kinase pathway, acetyl-CoA => acetate (module M00579, complete in this genome)
(1) Acetyl-CoA <=> Acetyl phosphate. Acetyl-CoA + Orthophosphate <=> CoA + Acetyl phosphate (R00230, EC 2.3.1.8). Catalysed by phosphate acetyltransferase: THITH_07745.
(2) Acetyl phosphate <=> Acetate. ATP + Acetate <=> ADP + Acetyl phosphate (R00315, EC 2.7.2.1). Catalysed by acetate kinase: THITH_07740.

## Reductive citrate cycle (Arnon-Buchanan cycle) (module M00173, partly present)
(1) Acetyl-CoA => Pyruvate. 2 Reduced ferredoxin + Acetyl-CoA + CO2 + 2 H+ <=> 2 Oxidized ferredoxin + Pyruvate + CoA (R01196, EC 1.2.7.1). Catalysed by pyruvate ferredoxin oxidoreductase alpha subunit: THITH_06955; pyruvate ferredoxin oxidoreductase beta subunit: THITH_06950; pyruvate ferredoxin oxidoreductase gamma subunit: THITH_06960.
(2) Pyruvate => Phosphoenolpyruvate. ATP + Pyruvate + H2O <=> AMP + Phosphoenolpyruvate + Orthophosphate (R00199, EC 2.7.9.2). Catalysed by pyruvate, water dikinase: THITH_01810.
(3) Phosphoenolpyruvate => Oxaloacetate. Orthophosphate + Oxaloacetate <=> H2O + Phosphoenolpyruvate + CO2 (R00345, EC 4.1.1.31). Catalysed by phosphoenolpyruvate carboxylase: THITH_13610.
- Alternative to steps 2-3: Pyruvate => Oxaloacetate. ATP + Pyruvate + HCO3- <=> ADP + Orthophosphate + Oxaloacetate (R00344, EC 6.4.1.1). Catalysed by pyruvate carboxylase subunit A: THITH_07665; pyruvate carboxylase subunit B: THITH_07660.
(4) Oxaloacetate => (S)-Malate. (S)-Malate + NAD+ <=> Oxaloacetate + NADH + H+ (R00342, EC 1.1.1.37). Catalysed by malate dehydrogenase: THITH_16370.
(5) (S)-Malate <=> Fumarate. (S)-Malate <=> Fumarate + H2O (R01082, EC 4.2.1.2). Catalysed by fumarate hydratase, class II: THITH_08810.
(6) Fumarate <=> Succinate. Quinone + Succinate <=> Hydroquinone + Fumarate (R02164, EC 1.3.5.1). Catalysed by succinate dehydrogenase flavoprotein subunit: THITH_10600; succinate dehydrogenase flavoprotein subunit: sdhA (THITH_09435); succinate dehydrogenase iron-sulfur subunit: sdhB (THITH_09430); succinate dehydrogenase cytochrome b subunit: THITH_09445; succinate dehydrogenase membrane anchor subunit: THITH_09440; succinate dehydrogenase iron-sulfur subunit: frdB (THITH_10595); succinate dehydrogenase subunit C: THITH_10605.
(7) Succinate => Succinyl-CoA. ATP + Succinate + CoA <=> ADP + Orthophosphate + Succinyl-CoA (R00405, EC 6.2.1.5). Catalysed by succinyl-CoA synthetase alpha subunit: THITH_14000; succinyl-CoA synthetase beta subunit: sucC (THITH_14005).
(8) Succinyl-CoA => 2-Oxoglutarate. Reaction R01197. No gene is listed for this step.
(9) 2-Oxoglutarate => Isocitrate. Isocitrate + NADP+ <=> 2-Oxoglutarate + CO2 + NADPH + H+ (R00267, EC 1.1.1.42). Catalysed by isocitrate dehydrogenase: THITH_08770.
(10) Isocitrate => cis-Aconitate. Isocitrate <=> cis-Aconitate + H2O (R01900, EC 4.2.1.3). Catalysed by aconitate hydratase A / 2-methylisocitrate dehydratase: THITH_08790.
(11) cis-Aconitate => Citrate. Citrate <=> cis-Aconitate + H2O (R01325, EC 4.2.1.3). Catalysed by aconitate hydratase A / 2-methylisocitrate dehydratase: THITH_08790.
(12) Citrate => (3S)-Citryl-CoA. Reaction R01322. No gene is listed for this step.
(13) (3S)-Citryl-CoA => Oxaloacetate + Acetyl-CoA. Reaction R00354. No gene is listed for this step.

## Further reactions
- Acetyl-CoA => Malonyl-CoA. ATP + Acetyl-CoA + HCO3- <=> ADP + Orthophosphate + Malonyl-CoA (R00742, EC 6.4.1.2). Catalysed by acetyl-CoA carboxylase, biotin carboxylase subunit: THITH_15325; acetyl-CoA carboxylase carboxyl transferase subunit alpha: THITH_07065; acetyl-CoA carboxylase carboxyl transferase subunit beta: THITH_10750; acetyl-CoA carboxylase biotin carboxyl carrier protein: THITH_15320.
- Acetoacetyl-CoA => Acetyl-CoA. 2 Acetyl-CoA <=> CoA + Acetoacetyl-CoA (R00238, EC 2.3.1.9). Catalysed by acetyl-CoA C-acetyltransferase: THITH_07015, THITH_10655.
- CO2 => Formate. Formate + NADP+ <=> CO2 + NADPH + H+ (R00134, EC 1.17.1.10). Catalysed by formate dehydrogenase (NADP+) beta subunit: THITH_06945.
- 10-Formyltetrahydrofolate => 5,10-Methenyltetrahydrofolate. 5,10-Methenyltetrahydrofolate + H2O <=> 10-Formyltetrahydrofolate + H+ (R01655, EC 3.5.4.9). Catalysed by methylenetetrahydrofolate dehydrogenase (NADP+) / methenyltetrahydrofolate cyclohydrolase: THITH_03930.
- 5,10-Methenyltetrahydrofolate => 5,10-Methylenetetrahydrofolate. 5,10-Methylenetetrahydrofolate + NADP+ <=> 5,10-Methenyltetrahydrofolate + NADPH (R01220, EC 1.5.1.5). Catalysed by methylenetetrahydrofolate dehydrogenase (NADP+) / methenyltetrahydrofolate cyclohydrolase: THITH_03930.
- 5,10-Methylenetetrahydrofolate => 5-Methyltetrahydrofolate. 5-Methyltetrahydrofolate + NAD+ <=> 5,10-Methylenetetrahydrofolate + NADH + H+ (R07168, EC 1.5.1.54). Catalysed by methylenetetrahydrofolate reductase (NADH): THITH_15965.
- Acetate => Acetyl-CoA. ATP + Acetate + CoA <=> AMP + Diphosphate + Acetyl-CoA (R00235, EC 6.2.1.1). Catalysed by acetyl-CoA synthetase: THITH_12860.

## Modules complete in this genome
- Phosphate acetyltransferase-acetate kinase pathway, acetyl-CoA => acetate (M00579)
